# Fluorobenzoate degradation - Methylobacterium mesophilicum
KEGG pathway mmes00364
Organism: Methylobacterium mesophilicum (Prokaryotes > Bacteria > Alphaproteobacteria > Methylobacterium)
Projected from a reference pathway through KEGG orthologs, so not all of it need apply to this organism.
Class: Metabolism > Xenobiotics biodegradation and metabolism

Reactions:
Bromoxynil => 3,5-Dibromo-4-hydroxybenzamide. Bromoxynil + H2O <=> 3,5-Dibromo-4-hydroxybenzamide (R07780, EC 4.2.1.84). Catalysed by nitrile hydratase subunit alpha: nthA (MMSR116_20545); nitrile hydratase subunit beta: nthB (MMSR116_20550).
5-Fluoromuconolactone => 2-Maleylacetate. 5-Fluoromuconolactone + H2O <=> 2-Maleylacetate + Hydrofluoric acid (R08120, EC 3.1.1.45). Catalysed by carboxymethylenebutenolidase: MMSR116_14005.
4-Fluoromuconolactone => 2-Maleylacetate. 4-Fluoromuconolactone + H2O <=> 2-Maleylacetate + Hydrofluoric acid (R08121, EC 3.1.1.45). Catalysed by carboxymethylenebutenolidase: MMSR116_14005.

Compounds on the reference map, across all species:
Catechol; 2-Maleylacetate; 2-Chlorobenzoate; 2-Fluorobenzoate; 3-Fluorobenzoate; 4-Chlorobenzoate; 4-Fluorobenzoate; 4-Fluorobenzoyl-CoA; 4-Hydroxybenzoyl-CoA; 3,5-Dibromo-4-hydroxybenzoate; Bromoxynil; 4-Chlorobenzoyl-CoA; 2,4-Dichlorobenzoate; 2,4-Dichlorobenzoyl-CoA; Fluorobenzene; 3,5-Dibromo-4-hydroxybenzamide; 2,6-Dibromophenol; 2,6-Dibromohydroquinone; 2-Bromomaleylacetate; 3-Fluorocatechol; 4-Fluorocatechol; 3-Fluoro-cis,cis-muconate; 2-Fluoro-cis,cis-muconate; 4-Fluoromuconolactone; 5-Fluoromuconolactone; 3-Fluorocyclohexadiene-cis,cis-1,2-diol-1-carboxylate; 5-Fluorocyclohexadiene-cis,cis-1,2-diol-1-carboxylate; 4-Fluorocyclohexadiene-cis,cis-1,2-diol-1-carboxylate; 6-Fluorocyclohexadiene-cis,cis-1,2-diol-1-carboxylate; 2-Fluorocyclohexadiene-cis,cis-1,2-diol-1-carboxylate; 4-Fluorocyclohexadiene-cis,cis-1,2-diol; 1-Fluorocyclohexadiene-cis,cis-1,2-diol

Related pathways:
Benzoate degradation
